Heme O biosynthesis in Mycobacterium avium subsp. hominissuis

Class: Porphyrin-containing compound metabolism. Proteins placed by automatic annotation (unreviewed entries).

Sub-pathway: heme O from protoheme
Step 1 of 1: heme o synthase (EC 2.5.1.141). Genes: ctaB (DFS55_09985, A0A3B6X6Q7)
  heme b + (2E,6E)-farnesyl diphosphate + H2O = Fe(II)-heme o + diphosphate [RHEA:28070]
